Organism: Ornithinimicrobium cerasi. Proteins placed by automatic annotation (unreviewed entries).

Sub-pathway: (S)-dihydroorotate from bicarbonate
Step 1 of 3: carbamoyl-phosphate synthase (glutamine-hydrolyzing) (EC 6.3.5.5); glutaminase (EC 3.5.1.2). Genes: carA (SAMN05421879_103263, A0A285VM25)
  hydrogencarbonate + L-glutamine + 2 ATP + H2O = carbamoyl phosphate + L-glutamate + 2 ADP + phosphate + 2 H(+) [RHEA:18633]
  L-glutamine + H2O = L-glutamate + NH4(+) [RHEA:15889]
Step 1 of 3: carbamoyl-phosphate synthase (glutamine-hydrolyzing) (EC 6.3.5.5); carbamoyl-phosphate synthase (ammonia) (EC 6.3.4.16). Genes: carB (SAMN05421879_103262, A0A285VN12)
  hydrogencarbonate + L-glutamine + 2 ATP + H2O = carbamoyl phosphate + L-glutamate + 2 ADP + phosphate + 2 H(+) [RHEA:18633]
  hydrogencarbonate + NH4(+) + 2 ATP = carbamoyl phosphate + 2 ADP + phosphate + 2 H(+) [RHEA:18029]
Step 2 of 3: aspartate carbamoyltransferase (EC 2.1.3.2). Genes: pyrB (SAMN05421879_103265, A0A285VKK4)
  carbamoyl phosphate + L-aspartate = N-carbamoyl-L-aspartate + phosphate + H(+) [RHEA:20013]
Step 3 of 3: dihydroorotase (EC 3.5.2.3). Genes: pyrC (SAMN05421879_103264, A0A285VKJ5)
  (S)-dihydroorotate + H2O = N-carbamoyl-L-aspartate + H(+) [RHEA:24296]

Sub-pathway: orotate from (S)-dihydroorotate (quinone route)
Step 1 of 1: dihydroorotate dehydrogenase (quinone) (EC 1.3.5.2). Genes: pyrD (SAMN05421879_105122, A0A285VN54)
  (S)-dihydroorotate + a quinone = orotate + a quinol [RHEA:30187]

Sub-pathway: UMP from orotate
Step 1 of 2: orotate phosphoribosyltransferase (EC 2.4.2.10). Genes: pyrE (SAMN05421879_10714, A0A285VQ58)
  orotidine 5'-phosphate + diphosphate = orotate + 5-phospho-alpha-D-ribose 1-diphosphate [RHEA:10380]
Step 2 of 2: orotidine-5'-phosphate decarboxylase (EC 4.1.1.23). Genes: SAMN05421879_103259 (A0A285VKI6)
  orotidine 5'-phosphate + H(+) = UMP + CO2 [RHEA:11596]

Pathway: UMP biosynthesis via de novo pathway (pyrimidine metabolism) in Ornithinimicrobium cerasi.
